A KEGG organism pathway
Organism: Minisyncoccus archaeiphilus (Prokaryotes > Bacteria > Bacteria incertae sedis > Minisyncoccus)
Genes are placed on KEGG's reference pathway by orthology. The organism may not use every step.
Only part of this genome's gene assignments is listed here.

Genes
  mnmA (MNSC_00560): tRNA-uridine 2-sulfurtransferase [K00566; EC 2.8.1.13]
  nifS (MNSC_04040): cysteine desulfurase [K04487; EC 2.8.1.7]

This pathway is Sulfur relay system - Minisyncoccus archaeiphilus.
KEGG pathway marw04122
Class: Genetic Information Processing > Folding, sorting and degradation
